# RNA processing

Organism: Triticum turgidum
Source: MapMan bin assignment (PLAZA 5.0)

RNA processing > RNA 5'-end capping (15):
TRITD4Bv1G095040, TRITD2Bv1G019440, TRITD4Av1G158130, TRITD6Bv1G172660, TRITD6Av1G183140, TRITD4Av1G074820, TRITD4Bv1G041190, TRITD1Av1G050440, TRITD2Av1G014640, TRITD1Bv1G059390, TRITD6Av1G149740, TRITD2Bv1G185380, TRITD6Bv1G130490, TRITD6Bv1G014880, TRITD2Av1G223180

RNA processing > messenger ribonucleoparticle (mRNP) export (68):
TRITD5Bv1G109160, TRITD2Bv1G064550, TRITD2Bv1G053710, TRITD1Av1G012770, TRITD6Av1G177260, TRITD1Bv1G227970, TRITD5Bv1G159200, TRITD1Bv1G150740, TRITD2Av1G245260, TRITD6Bv1G226010, TRITD4Av1G133290, TRITD5Av1G117920, TRITD6Av1G199300, TRITD3Bv1G103830, TRITD2Av1G022800, TRITD4Av1G048530, TRITD3Av1G272740, TRITD7Av1G262500, TRITD5Bv1G095540, TRITD3Bv1G200760, TRITD5Av1G130330, TRITD2Av1G039850, TRITD2Av1G052890, TRITD5Bv1G121820, TRITD6Av1G226190,
TRITD6Bv1G123150, TRITD6Av1G021250, TRITD5Bv1G116710, TRITD4Bv1G205150, TRITD3Bv1G093460, TRITD6Bv1G194050, TRITD4Av1G140320, TRITD4Av1G045830, TRITD2Bv1G018290, TRITD4Av1G215490, TRITD1Bv1G016570, TRITD3Bv1G233310, TRITD5Av1G137230, TRITD6Bv1G165790, TRITD6Av1G130540, TRITD5Av1G256510, TRITD4Bv1G162950, TRITD2Av1G022790, TRITD4Bv1G123920, TRITD7Bv1G046040, TRITD3Av1G061680, TRITD4Bv1G060270, TRITD2Av1G013390, TRITD4Av1G010550, TRITD2Av1G026440,
TRITD2Bv1G252070, TRITD7Bv1G212610, TRITD2Bv1G034320, TRITD7Av1G070160, TRITD4Bv1G121280, TRITD3Bv1G267560, TRITD2Av1G129060, TRITD6Bv1G033560, TRITD1Av1G230450, TRITD2Bv1G113950, TRITD1Bv1G163720, TRITD3Av1G241540, TRITD3Av1G121160, TRITD2Av1G284360, TRITD3Av1G215430, TRITD3Av1G091730, TRITD1Bv1G060400, TRITD1Av1G177760

RNA processing > organelle machinery (251):
TRITD1Av1G016610, TRITD1Av1G046060, TRITD1Av1G085680, TRITD1Av1G132060, TRITD1Av1G132080, TRITD1Av1G132760, TRITD1Av1G165830, TRITD1Av1G170980, TRITD1Av1G203930, TRITD1Av1G207270, TRITD1Av1G218520, TRITD1Av1G220000, TRITD1Av1G226870, TRITD1Bv1G011950, TRITD1Bv1G019590, TRITD1Bv1G043190, TRITD1Bv1G126770, TRITD1Bv1G127300, TRITD1Bv1G151320, TRITD1Bv1G156620, TRITD1Bv1G198510, TRITD1Bv1G202830, TRITD1Bv1G216860, TRITD1Bv1G217850, TRITD1Bv1G224840,
TRITD2Av1G029770, TRITD2Av1G032150, TRITD2Av1G046310, TRITD2Av1G051590, TRITD2Av1G068670, TRITD2Av1G069160, TRITD2Av1G122770, TRITD2Av1G135390, TRITD2Av1G138820, TRITD2Av1G148890, TRITD2Av1G187510, TRITD2Av1G189470, TRITD2Av1G202060, TRITD2Av1G209000, TRITD2Av1G209190, TRITD2Av1G255580, TRITD2Av1G268690, TRITD2Av1G284330, TRITD2Av1G284710, TRITD2Bv1G039060, TRITD2Bv1G041390, TRITD2Bv1G060120, TRITD2Bv1G063270, TRITD2Bv1G074290, TRITD2Bv1G074960,
TRITD2Bv1G087500, TRITD2Bv1G088190, TRITD2Bv1G107440, TRITD2Bv1G121480, TRITD2Bv1G122870, TRITD2Bv1G153160, TRITD2Bv1G155130, TRITD2Bv1G164010, TRITD2Bv1G165170, TRITD2Bv1G172940, TRITD2Bv1G173590, TRITD2Bv1G213640, TRITD2Bv1G218010, TRITD2Bv1G226400, TRITD2Bv1G232330, TRITD2Bv1G251930, TRITD2Bv1G252470, TRITD3Av1G008310, TRITD3Av1G024320, TRITD3Av1G031450, TRITD3Av1G043100, TRITD3Av1G046320, TRITD3Av1G048150, TRITD3Av1G051760, TRITD3Av1G064670,
TRITD3Av1G098660, TRITD3Av1G111450, TRITD3Av1G128260, TRITD3Av1G136070, TRITD3Av1G136520, TRITD3Av1G142450, TRITD3Av1G173320, TRITD3Av1G179910, TRITD3Av1G183450, TRITD3Av1G183870, TRITD3Av1G206950, TRITD3Av1G209040, TRITD3Av1G221060, TRITD3Av1G241510, TRITD3Av1G245050, TRITD3Av1G274160, TRITD3Av1G281780, TRITD3Bv1G012330, TRITD3Bv1G028190, TRITD3Bv1G030440, TRITD3Bv1G037760, TRITD3Bv1G042470, TRITD3Bv1G051470, TRITD3Bv1G054340, TRITD3Bv1G056720,
TRITD3Bv1G059860, TRITD3Bv1G097140, TRITD3Bv1G100190, TRITD3Bv1G118230, TRITD3Bv1G123790, TRITD3Bv1G124030, TRITD3Bv1G128240, TRITD3Bv1G154080, TRITD3Bv1G160730, TRITD3Bv1G164750, TRITD3Bv1G165390, TRITD3Bv1G187420, TRITD3Bv1G194060, TRITD3Bv1G208870, TRITD3Bv1G233290, TRITD3Bv1G236670, TRITD3Bv1G269510, TRITD3Bv1G277210, TRITD4Av1G003870, TRITD4Av1G022880, TRITD4Av1G029550, TRITD4Av1G061560, TRITD4Av1G105070, TRITD4Av1G106280, TRITD4Av1G110800,
TRITD4Av1G157930, TRITD4Av1G160870, TRITD4Av1G192760, TRITD4Av1G193640, TRITD4Av1G200750, TRITD4Av1G208890, TRITD4Av1G211170, TRITD4Av1G225610, TRITD4Av1G238960, TRITD4Bv1G005110, TRITD4Bv1G012770, TRITD4Bv1G013500, TRITD4Bv1G041130, TRITD4Bv1G068630, TRITD4Bv1G084630, TRITD4Bv1G102040, TRITD4Bv1G114610, TRITD4Bv1G147690, TRITD4Bv1G170430, TRITD4Bv1G170560, TRITD5Av1G014320, TRITD5Av1G015720, TRITD5Av1G019500, TRITD5Av1G020640, TRITD5Av1G092450,
TRITD5Av1G116150, TRITD5Av1G145400, TRITD5Av1G150190, TRITD5Av1G170410, TRITD5Av1G171950, TRITD5Av1G195460, TRITD5Av1G197210, TRITD5Av1G203820, TRITD5Av1G212700, TRITD5Av1G215240, TRITD5Av1G218080, TRITD5Av1G227180, TRITD5Bv1G013500, TRITD5Bv1G015000, TRITD5Bv1G019850, TRITD5Bv1G021300, TRITD5Bv1G075820, TRITD5Bv1G096630, TRITD5Bv1G134860, TRITD5Bv1G139420, TRITD5Bv1G161510, TRITD5Bv1G162970, TRITD5Bv1G188300, TRITD5Bv1G190240, TRITD5Bv1G193770,
TRITD5Bv1G199560, TRITD5Bv1G208690, TRITD5Bv1G211840, TRITD5Bv1G226180, TRITD5Bv1G233670, TRITD5Bv1G235870, TRITD5Bv1G251010, TRITD6Av1G001050, TRITD6Av1G004640, TRITD6Av1G032100, TRITD6Av1G034280, TRITD6Av1G097060, TRITD6Av1G102110, TRITD6Av1G146560, TRITD6Av1G171180, TRITD6Av1G182720, TRITD6Av1G191890, TRITD6Av1G192750, TRITD6Av1G197180, TRITD6Av1G197390, TRITD6Av1G205590, TRITD6Av1G211820, TRITD6Bv1G001460, TRITD6Bv1G006340, TRITD6Bv1G045170,
TRITD6Bv1G046790, TRITD6Bv1G063470, TRITD6Bv1G106910, TRITD6Bv1G108640, TRITD6Bv1G132650, TRITD6Bv1G158120, TRITD6Bv1G172190, TRITD6Bv1G182800, TRITD6Bv1G183830, TRITD6Bv1G191330, TRITD6Bv1G191520, TRITD6Bv1G191620, TRITD6Bv1G201180, TRITD6Bv1G207740, TRITD7Av1G023050, TRITD7Av1G046870, TRITD7Av1G049070, TRITD7Av1G061570, TRITD7Av1G080310, TRITD7Av1G084220, TRITD7Av1G093720, TRITD7Av1G096780, TRITD7Av1G104900, TRITD7Av1G117760, TRITD7Av1G129220,
TRITD7Av1G158920, TRITD7Av1G159070, TRITD7Av1G181310, TRITD7Av1G185610, TRITD7Av1G210260, TRITD7Av1G215940, TRITD7Av1G258390, TRITD7Bv1G020870, TRITD7Bv1G022720, TRITD7Bv1G038680, TRITD7Bv1G055260, TRITD7Bv1G058650, TRITD7Bv1G064180, TRITD7Bv1G067090, TRITD7Bv1G078480, TRITD7Bv1G087770, TRITD7Bv1G096920, TRITD7Bv1G117830, TRITD7Bv1G117920, TRITD7Bv1G135300, TRITD7Bv1G142160, TRITD7Bv1G162500, TRITD7Bv1G165080, TRITD7Bv1G193430, TRITD7Bv1G209390,
TRITD7Bv1G231290

RNA processing > pre-mRNA splicing (295):
TRITD4Av1G038690, TRITD2Av1G268550, TRITD5Bv1G163140, TRITD7Bv1G042880, TRITD7Av1G131140, TRITD6Av1G015290, TRITD4Bv1G113160, TRITD4Bv1G064530, TRITD7Av1G205190, TRITD5Bv1G000730, TRITD3Av1G165780, TRITD5Bv1G034900, TRITD4Bv1G012690, TRITD6Bv1G045020, TRITD4Av1G210590, TRITD1Av1G156680, TRITD3Av1G239190, TRITD1Av1G103070, TRITD4Av1G098760, TRITD4Bv1G100340, TRITD3Bv1G085270, TRITD4Bv1G101850, TRITD4Bv1G192060, TRITD4Av1G039700, TRITD4Av1G256970,
TRITD1Av1G045440, LSM1, TRITD6Bv1G170900, LSM8, TRITD7Bv1G209580, TRITD5Bv1G021990, TRITD3Bv1G275010, TRITD6Av1G134040, TRITD7Bv1G083770, TRITD6Bv1G129970, TRITD3Bv1G037770, TRITD7Bv1G109890, TRITD6Bv1G007790, TRITD7Bv1G159220, TRITD7Av1G169710, TRITD5Bv1G227770, TRITD6Bv1G111520, TRITD4Bv1G007050, TRITD4Bv1G078600, TRITD6Bv1G049490, TRITD2Bv1G121200, TRITD3Bv1G105520, TRITD6Av1G031950, TRITD4Bv1G138540, TRITD6Av1G036460,
TRITD4Av1G237630, TRITD1Bv1G017330, TRITD2Bv1G059560, TRITD4Av1G056000, TRITD4Bv1G149260, TRITD7Av1G219540, TRITD4Av1G211970, TRITD2Bv1G069320, TRITD4Av1G120940, TRITD5Av1G124810, TRITD4Bv1G118060, TRITD4Av1G248520, TRITD7Av1G162880, TRITD3Av1G082200, TRITD6Bv1G004600, TRITD1Bv1G227970, TRITD6Bv1G110200, TRITD1Av1G147120, TRITD3Av1G148240, TRITD4Av1G030910, TRITD3Av1G025200, TRITD1Av1G217430, TRITD4Av1G110630, TRITD7Av1G067390, TRITD3Av1G121160,
TRITD7Av1G014110, TRITD4Bv1G071120, TRITD3Bv1G208860, TRITD2Av1G074380, TRITD5Av1G223080, TRITD4Bv1G079150, TRITD2Av1G040220, TRITD3Bv1G180700, TRITD5Bv1G039540, TRITD1Bv1G156390, TRITD7Av1G039310, TRITD5Av1G138570, TRITD5Bv1G253590, TRITD3Bv1G103830, TRITD5Bv1G189220, TRITD6Av1G006200, TRITD6Av1G181420, TRITD2Av1G095120, TRITD2Av1G202270, TRITD7Bv1G155610, TRITD5Bv1G222580, TRITD4Bv1G017940, TRITD2Av1G251880, TRITD5Av1G243680, TRITD4Av1G102730,
TRITD1Av1G109870, TRITD5Av1G228830, TRITD4Bv1G199190, TRITD6Av1G026130, TRITD1Bv1G119960, TRITD7Bv1G000340, TRITD6Bv1G224560, TRITD3Bv1G269990, TRITD3Bv1G091180, TRITD1Bv1G069590, TRITD4Bv1G058020, TRITD4Bv1G207390, TRITD7Bv1G112870, TRITD6Bv1G065370, TRITD3Bv1G212310, TRITD2Av1G086870, TRITD4Av1G079170, TRITD3Av1G173550, TRITD5Av1G172310, TRITD2Bv1G010390, TRITD2Bv1G002880, TRITD5Bv1G248190, TRITD5Bv1G169200, TRITD1Bv1G108170, TRITD7Bv1G021650,
TRITD1Av1G193170, TRITD6Av1G138100, TRITD6Av1G224200, TRITD5Bv1G103130, TRITD2Av1G280030, TRITD1Bv1G138380, TRITD3Bv1G158090, TRITD1Av1G170230, TRITD1Av1G088420, TRITD4Bv1G134630, TRITD4Av1G193430, TRITD7Bv1G146730, TRITD2Av1G050880, TRITD7Av1G049460, TRITD1Bv1G104130, TRITD2Bv1G123700, TRITD3Av1G062820, TRITD7Bv1G168810, TRITD2Bv1G137020, TRITD3Bv1G154420, TRITD5Bv1G000010, TRITD3Av1G279220, TRITD1Av1G220770, TRITD2Bv1G039600, TRITD5Av1G249560,
TRITD2Bv1G231870, LSM5, TRITD4Bv1G012940, TRITD5Bv1G182700, TRITD6Av1G136180, TRITD5Bv1G211210, TRITD3Bv1G041330, TRITD2Av1G030430, TRITD6Bv1G021670, TRITD7Av1G199520, TRITD1Bv1G094300, TRITD2Bv1G097430, TRITD1Av1G122000, TRITD3Bv1G105600, TRITD6Bv1G128880, TRITD3Av1G176990, TRITD3Bv1G054980, TRITD7Bv1G023200, TRITD5Av1G190950, TRITD7Av1G188760, TRITD7Av1G150490, TRITD4Bv1G087800, TRITD6Bv1G194880, TRITD6Av1G032760, TRITD2Av1G035240,
TRITD6Bv1G127630, TRITD7Av1G172920, TRITD5Av1G257670, TRITD6Av1G005510, TRITD1Av1G062550, TRITD3Bv1G131490, TRITD6Av1G053530, TRITD2Bv1G140370, TRITD2Bv1G055680, TRITD4Av1G020960, TRITD1Av1G187870, TRITD5Av1G041320, TRITD5Av1G214810, TRITD3Av1G047590, TRITD4Av1G241140, TRITD3Bv1G086840, TRITD6Bv1G045960, TRITD5Av1G021770, TRITD4Bv1G202920, TRITD3Bv1G028830, TRITD4Bv1G131050, TRITD3Bv1G280910, TRITD1Av1G110350, TRITD3Bv1G231890, TRITD3Av1G221070,
TRITD1Av1G172680, TRITD1Bv1G204020, TRITD4Av1G085580, TRITD5Bv1G244380, TRITD1Av1G230450, TRITD4Av1G135300, TRITD2Av1G130150, TRITD7Av1G028100, TRITD7Av1G020360, TRITD2Av1G169880, LSM4, TRITD4Av1G215970, TRITD3Av1G087230, TRITD2Bv1G092050, TRITD1Bv1G213330, TRITD7Bv1G011050, TRITD1Av1G047680, TRITD2Bv1G095950, TRITD4Av1G193720, TRITD7Av1G261060, TRITD7Bv1G111960, TRITD1Bv1G157870, TRITD6Bv1G214740, TRITD1Av1G013500, TRITD5Bv1G248140,
TRITD4Av1G145750, TRITD4Av1G059410, TRITD3Av1G176130, TRITD7Av1G259270, TRITD7Av1G205080, TRITD5Av1G177290, TRITD7Av1G055990, TRITD7Av1G047960, TRITD5Bv1G118400, TRITD6Av1G216430, TRITD2Bv1G256070, TRITD7Bv1G127590, TRITD6Bv1G005940, TRITD3Bv1G226840, TRITD6Bv1G194870, TRITD2Av1G268150, TRITD7Av1G038560, TRITD7Av1G127490, TRITD2Av1G002280, TRITD7Bv1G120420, TRITD1Bv1G051680, TRITD1Bv1G143250, TRITD4Av1G212020, TRITD1Av1G210990, TRITD7Av1G005620,
TRITD4Av1G035660, TRITD5Bv1G006390, TRITD4Av1G101270, TRITD5Av1G160370, TRITD6Av1G192940, TRITD1Av1G091240, TRITD3Bv1G141970, TRITD4Bv1G131960, TRITD4Av1G199950, TRITD2Av1G168640, TRITD4Av1G188560, TRITD5Av1G195870, TRITD1Bv1G108670, TRITD3Av1G113730, TRITD1Bv1G090250, TRITD6Av1G109950, TRITD2Bv1G044880, TRITD5Av1G179730, TRITD1Bv1G183390, TRITD7Av1G112210, TRITD2Bv1G165620, TRITD5Bv1G166570, TRITD6Bv1G203990, TRITD1Bv1G104860, TRITD5Av1G252840,
TRITD3Av1G031460, TRITD6Av1G004450, TRITD3Bv1G090930, TRITD5Bv1G152210, TRITD1Av1G114210, TRITD1Bv1G055860, TRITD2Bv1G232150, TRITD6Bv1G008910, TRITD3Bv1G068180, TRITD2Av1G045890, TRITD7Bv1G210830, TRITD5Av1G257310, TRITD4Av1G138930, TRITD6Bv1G184950, TRITD2Bv1G141280, TRITD2Av1G162910, TRITD3Av1G274930, TRITD6Bv1G033450, TRITD7Bv1G012530, TRITD2Bv1G054230

RNA processing > RNA 3'-end processing (71):
TRITD1Av1G194490, TRITD1Av1G202900, TRITD1Bv1G185230, TRITD1Bv1G193360, TRITD2Av1G013680, TRITD2Av1G017100, TRITD2Av1G019750, TRITD2Av1G024670, TRITD2Av1G256600, TRITD2Av1G291140, TRITD2Bv1G018580, TRITD2Bv1G026090, TRITD2Bv1G031950, TRITD2Bv1G161340, TRITD2Bv1G164580, TRITD2Bv1G261030, TRITD3Av1G020600, TRITD3Av1G022410, TRITD3Av1G173120, TRITD3Av1G238660, TRITD3Bv1G023990, TRITD3Bv1G026170, TRITD3Bv1G153890, TRITD3Bv1G188600, TRITD3Bv1G228380,
TRITD4Av1G047780, TRITD4Av1G059690, TRITD4Av1G159670, TRITD4Av1G170670, TRITD4Av1G182710, TRITD4Av1G188570, TRITD4Av1G202640, TRITD4Bv1G002580, TRITD4Bv1G017890, TRITD4Bv1G022760, TRITD4Bv1G033820, TRITD4Bv1G042830, TRITD4Bv1G113310, TRITD4Bv1G123480, TRITD5Av1G048030, TRITD5Av1G077480, TRITD5Av1G154780, TRITD5Av1G171130, TRITD5Av1G204920, TRITD5Av1G224190, TRITD5Bv1G069670, TRITD5Bv1G123850, TRITD5Bv1G162280, TRITD5Bv1G186620, TRITD5Bv1G223550,
TRITD5Bv1G245650, TRITD6Av1G084390, TRITD6Av1G096660, TRITD6Av1G160390, TRITD6Av1G160400, TRITD6Av1G164560, TRITD6Av1G193520, TRITD6Bv1G089070, TRITD6Bv1G092480, TRITD6Bv1G150060, TRITD6Bv1G185570, TRITD7Av1G057010, TRITD7Av1G145350, TRITD7Av1G174670, TRITD7Av1G192250, TRITD7Av1G246060, TRITD7Bv1G033720, TRITD7Bv1G095840, TRITD7Bv1G131560, TRITD7Bv1G152110, TRITD7Bv1G194220

RNA processing > RNA surveillance (112):
TRITD1Av1G079790, TRITD1Av1G081430, TRITD1Av1G112530, TRITD1Av1G134710, TRITD1Av1G136970, TRITD1Av1G157540, TRITD1Av1G183790, TRITD1Av1G193190, TRITD1Av1G211220, TRITD1Av1G213670, TRITD1Bv1G082040, TRITD1Bv1G085950, TRITD1Bv1G112270, TRITD1Bv1G128540, TRITD1Bv1G130980, TRITD1Bv1G143980, TRITD1Bv1G154070, TRITD1Bv1G171640, TRITD1Bv1G183420, TRITD1Bv1G213160, TRITD2Av1G045730, TRITD2Av1G046320, TRITD2Av1G090870, TRITD2Av1G200530, TRITD2Av1G220940,
TRITD2Av1G254470, TRITD2Av1G287310, TRITD2Bv1G035910, TRITD2Bv1G059380, TRITD2Bv1G060130, TRITD2Bv1G094120, TRITD2Bv1G164590, TRITD2Bv1G183300, TRITD2Bv1G216630, TRITD2Bv1G256260, TRITD3Av1G003390, TRITD3Av1G009740, TRITD3Av1G027230, TRITD3Av1G053330, TRITD3Av1G088450, TRITD3Av1G160430, TRITD3Av1G181150, TRITD3Av1G195010, TRITD3Av1G228040, TRITD3Av1G230490, TRITD3Bv1G001570, TRITD3Bv1G031160, TRITD3Bv1G062660, TRITD3Bv1G091290, TRITD3Bv1G139740,
TRITD3Bv1G163820, TRITD3Bv1G177630, TRITD3Bv1G214410, TRITD3Bv1G215840, TRITD4Av1G001590, TRITD4Av1G123360, TRITD4Av1G150270, TRITD4Av1G170700, TRITD4Av1G202250, TRITD4Av1G220210, TRITD4Av1G261260, TRITD4Bv1G001550, TRITD4Bv1G003410, TRITD4Bv1G033830, TRITD4Bv1G047500, TRITD4Bv1G073690, TRITD4Bv1G183580, TRITD4Bv1G202660, TRITD5Av1G095410, TRITD5Av1G116730, TRITD5Av1G171490, TRITD5Av1G185200, TRITD5Av1G217720, TRITD5Av1G238620, TRITD5Av1G252620,
TRITD5Bv1G077520, TRITD5Bv1G096220, TRITD5Bv1G162820, TRITD5Bv1G174810, TRITD5Bv1G185760, TRITD5Bv1G215090, TRITD5Bv1G240080, TRITD5Bv1G250120, TRITD6Av1G044700, TRITD6Av1G046360, TRITD6Av1G049020, TRITD6Av1G152460, TRITD6Av1G179880, TRITD6Av1G194530, TRITD6Av1G215130, TRITD6Av1G227030, TRITD6Bv1G057400, TRITD6Bv1G059080, TRITD6Bv1G061390, TRITD6Bv1G138700, TRITD6Bv1G168530, TRITD6Bv1G187200, TRITD6Bv1G213680, TRITD6Bv1G227350, TRITD7Av1G001360,
TRITD7Av1G061140, TRITD7Av1G078890, TRITD7Av1G157940, TRITD7Av1G244000, TRITD7Av1G269460, TRITD7Bv1G038540, TRITD7Bv1G053880, TRITD7Bv1G116720, TRITD7Bv1G146240, TRITD7Bv1G154840, TRITD7Bv1G192990, TRITD7Bv1G221860

RNA processing > RNA modification (185):
TRITD3Av1G178230 TRITD6Av1G187520 TRITD1Bv1G017120 TRITD6Bv1G198440 TRITD5Bv1G217400 TRITD3Av1G059590 TRITD2Av1G008860 TRITD2Bv1G132270 TRITD7Av1G096790 TRITD3Av1G230400 TRITD7Av1G023080 TRITD6Bv1G061070 TRITD1Av1G192020 TRITD2Bv1G003150 TRITD1Bv1G014150 TRITD4Bv1G179980 TRITD5Bv1G213710 TRITD3Av1G071800 TRITD2Av1G002680 TRITD2Av1G291000 TRITD1Bv1G005950 TRITD7Bv1G060480 TRITD6Av1G180380 TRITD7Av1G137260 TRITD2Av1G160100
TRITD2Av1G155020 TRITD5Bv1G199110 TRITD4Av1G043400 TRITD5Bv1G028880 TRITD2Bv1G012100 TRITD5Av1G203460 TRITD4Bv1G110730 TRITD1Av1G075040 TRITD2Av1G001990 TRITD1Bv1G054720 TRITD1Av1G005000 TRITD1Bv1G055740 TRITD4Bv1G104730 TRITD2Bv1G183580 TRITD5Av1G122700 TRITD5Av1G023170 TRITD1Av1G106030 TRITD2Bv1G060300 TRITD4Av1G186730 TRITD2Bv1G127380 TRITD5Av1G118430 TRITD7Av1G103040 TRITD2Bv1G063150 TRITD2Bv1G201430 TRITD2Av1G265630
TRITD7Av1G255360 TRITD7Av1G085860 TRITD3Bv1G030400 TRITD2Av1G046700 NCS6 TRITD4Bv1G163000 TRITD5Av1G216820 TRITD1Av1G058470 TRITD4Av1G063440 TRITD4Bv1G025940 TRITD4Bv1G191770 TRITD2Av1G294100 TRITD5Av1G040520 TRITD6Bv1G169300 TRITD1Bv1G081390 TRITD5Bv1G067650 TRITD3Av1G032490 TRITD7Av1G180450 TRITD1Av1G043630 TRITD7Bv1G160710 TRITD2Av1G028200 TRITD4Bv1G112420 TRITD6Av1G135560 TRITD5Bv1G142130 TRITD2Av1G046780
TRITD3Bv1G215930 TRITD2Bv1G001460 TRITD4Bv1G193650 TRITD2Av1G239630 TRITD3Bv1G157240 TRITD2Bv1G002780 TRITD5Av1G202780 TRITD1Bv1G055710 TRITD4Bv1G019930 TRITD2Av1G030720 TRITD1Av1G094190 TRITD2Bv1G152370 TRITD2Bv1G263430 TRITD5Bv1G198340 TRITD7Bv1G086920 TRITD2Bv1G172220 TRITD6Bv1G177050 TRITD6Av1G048650 TRITD2Av1G237690 TRITD7Av1G116530 TRITD2Av1G149900 TRITD5Bv1G044590 TRITD3Bv1G116070 TRITD5Av1G254330 TRITD6Av1G162620
TRITD3Bv1G220750 TRITD1Bv1G098900 TRITD3Bv1G066850 TRITD3Bv1G005500 TRITD5Bv1G032340 TRITD3Av1G118640 TRITD7Bv1G205330 TRITD6Bv1G148150 TRITD7Bv1G064140 TRITD1Bv1G099020 TRITD3Bv1G039700 TRITD6Bv1G061080 TRITD4Av1G226800 TRITD1Bv1G067590 GCP1 TRITD3Bv1G182000 TRITD3Av1G232750 TRITD4Av1G238900 TRITD7Av1G064380 TRITD5Av1G047690 TRITD7Bv1G174430 TRITD5Bv1G130920 TRITD4Bv1G127640 TRITD1Av1G160860 TRITD4Av1G231850
TRITD2Av1G001370 TRITD7Bv1G041020 TRITD2Bv1G045950 TRITD2Av1G035860 TRITD7Av1G271460 TRITD5Av1G257910 TRITD3Av1G043210 TRITD5Av1G244880 TRITD4Bv1G025950 TRITD5Bv1G098320 TRITD4Bv1G157700 TRITD5Av1G243500 TRITD2Av1G051430 TRITD4Bv1G154660 TRITD3Bv1G051530 TRITD2Bv1G039840 TRITD2Bv1G036520 TRITD5Bv1G027100 TRITD5Av1G141550 TRITD7Bv1G077080 TRITD5Bv1G213700 TRITD5Av1G219690 TRITD7Av1G223670 TRITD4Av1G010530 TRITD1Bv1G146500
TRITD7Bv1G093720 TRITD5Av1G216810 TRITD2Bv1G228820 TRITD6Av1G203310 TRITD1Bv1G106490 TRITD7Av1G206480 TRITD6Av1G160860 TRITD4Av1G072560 TRITD3Av1G026350 TRITD1Av1G010520 TRITD7Bv1G141480 TRITD2Av1G208030 TRITD4Av1G015920 TRITD5Av1G034780 TRITD1Bv1G182220 TRITD5Av1G153270 TRITD3Av1G197580 TRITD4Av1G064940 TRITD5Av1G029550 MOCS3 TRITD6Bv1G128600 TRITD3Bv1G079430 TRITD2Av1G221450 TRITD3Bv1G018490 TRITD3Bv1G144420
TRITD4Bv1G125580 TRITD4Bv1G170630 TRITD6Bv1G146840 TRITD2Av1G186560 TRITD4Av1G016720 TRITD3Av1G014710 TRITD3Bv1G220790 TRITD4Av1G222910 TRITD5Av1G081860 TRITD2Bv1G134950

RNA processing > ribonuclease activities (40):
TRITD1Av1G181150, TRITD1Av1G225960, TRITD1Bv1G168020, TRITD1Bv1G223710, TRITD2Av1G044670, TRITD2Av1G044690, TRITD2Av1G085050, TRITD2Av1G156860, TRITD2Av1G183580, TRITD2Av1G210810, TRITD2Av1G220850, TRITD2Av1G232150, TRITD2Bv1G058020, TRITD2Bv1G132890, TRITD2Bv1G150730, TRITD3Av1G065940, TRITD3Av1G279990, TRITD3Bv1G071530, TRITD3Bv1G275600, TRITD4Av1G006740, TRITD4Av1G134610, TRITD4Av1G140380, TRITD4Av1G160620, TRITD4Av1G183730, TRITD4Av1G247970,
TRITD4Av1G247990, TRITD4Bv1G022120, TRITD4Bv1G043620, TRITD4Bv1G055510, TRITD4Bv1G060430, TRITD4Bv1G167400, TRITD5Av1G158230, TRITD5Av1G186980, TRITD5Bv1G146860, TRITD5Bv1G176580, TRITD6Av1G085020, TRITD6Av1G124380, TRITD6Bv1G087200, TRITD7Av1G014290, TRITD7Av1G014320

RNA processing > RNA chaperone activities (14):
TRITD2Av1G040970 TRITD4Av1G199600 TRITD3Bv1G230430 TRITD2Av1G114210 TRITD1Bv1G151750 TRITD2Bv1G176600 TRITD4Av1G081560 TRITD2Bv1G055180 TRITD2Av1G212410 TRITD5Bv1G239810 TRITD1Av1G166280 TRITD2Bv1G153710 TRITD4Bv1G007460 TRITD2Bv1G111260

RNA processing > mRNA sequestration (50):
TRITD2Av1G054760, TRITD3Av1G287400, TRITD4Av1G195550, TRITD3Av1G032990, TRITD2Av1G059580, TRITD6Bv1G041460, TRITD6Av1G028330, TRITD6Av1G123460, TRITD2Av1G033100, TRITD4Av1G004180, TRITD2Bv1G042060, TRITD2Bv1G206590, TRITD2Av1G164460, TRITD7Av1G142960, TRITD7Bv1G176400, TRITD2Av1G072300, TRITD4Bv1G008910, TRITD2Bv1G137780, TRITD2Av1G262570, TRITD2Av1G193480, TRITD2Bv1G093330, TRITD1Bv1G029370, TRITD1Av1G200050, TRITD4Bv1G068900, TRITD5Av1G150410,
TRITD3Av1G232780, TRITD2Bv1G066270, TRITD2Av1G088590, TRITD7Bv1G090420, TRITD2Av1G219930, TRITD6Bv1G115050, TRITD4Av1G198150, TRITD4Bv1G010370, TRITD2Av1G141040, TRITD2Bv1G182390, TRITD2Bv1G159210, TRITD7Bv1G102170, TRITD5Av1G056940, TRITD2Bv1G069940, TRITD5Bv1G051110, TRITD3Bv1G221000, TRITD3Bv1G040910, TRITD4Av1G104110, TRITD7Av1G122370, TRITD7Bv1G064200, TRITD7Av1G227370, TRITD2Bv1G081960, TRITD4Bv1G170190, TRITD5Bv1G139850, TRITD7Av1G096720

RNA processing > mRNA silencing (59):
TRITD6Av1G226400, TRITD3Av1G145500, TRITD5Av1G229040, TRITD7Av1G084300, TRITD3Av1G268610, TRITD5Av1G245840, TRITD6Av1G192450, TRITD4Av1G141920, TRITD3Bv1G204750, TRITD2Bv1G199530, TRITD6Bv1G084290, TRITD3Bv1G129930, TRITD2Bv1G118520, TRITD6Bv1G050890, TRITD3Av1G159270, TRITD1Bv1G075250, TRITD2Av1G132060, TRITD7Bv1G058710, TRITD7Av1G278190, TRITD6Bv1G227000, TRITD4Bv1G175170, TRITD6Bv1G183480, TRITD3Av1G209040, TRITD6Bv1G223230, TRITD3Bv1G263210,
TRITD2Av1G237850, TRITD6Bv1G022360, TRITD7Bv1G071950, TRITD4Av1G253690, TRITD6Av1G015770, TRITD6Av1G079710, TRITD1Av1G084420, TRITD7Av1G228160, TRITD2Bv1G238130, TRITD3Bv1G204680, TRITD6Bv1G148080, TRITD4Av1G245900, TRITD4Bv1G194690, TRITD7Bv1G032380, TRITD7Av1G009630, TRITD2Bv1G181920, TRITD3Av1G119460, TRITD7Bv1G231440, TRITD6Av1G162420, TRITD6Av1G037880, TRITD1Bv1G144080, TRITD6Av1G222960, TRITD7Av1G098180, TRITD3Av1G225320, TRITD7Bv1G177370,
TRITD5Av1G229060, TRITD5Av1G112990, TRITD5Bv1G093710, TRITD3Bv1G194050, TRITD5Bv1G228460, TRITD2Av1G218730, TRITD3Bv1G204670, TRITD1Av1G157790, TRITD2Av1G274350

Identifier: 16
Child terms with annotated genes: RNA processing > RNA 5'-end capping (15); RNA processing > messenger ribonucleoparticle (mRNP) export (68); RNA processing > organelle machinery (251); RNA processing > pre-mRNA splicing (295); RNA processing > RNA 3'-end processing (71); RNA processing > RNA surveillance (112); RNA processing > RNA modification (185); RNA processing > ribonuclease activities (40); RNA processing > RNA chaperone activities (14); RNA processing > mRNA sequestration (50); RNA processing > mRNA silencing (59)
